Glycerophospholipid metabolism in Lactobacillus sanfranciscensis TMW 1 1304
Subsystem of AGORA2 Lactobacillus sanfranciscensis TMW 1 1304, a genome-scale metabolic model of Lactobacillus sanfranciscensis TMW 1 1304, version 2.01. It holds 90 reactions and 11 genes.
Reactions are grouped by the subsystem they have in other AGORA2 strains.

1. 14-methyl-hexa-decanoyl-ACP[acyl-carrier-protein] transferase (AIHPDCOATA), EC 2.3.1.180
   14-methyl-hexa-decanoyl-ACP + CoA <=> acyl carrier protein + fa12coa,Anteiso-C17:0 CoA Anteisoheptadecanoyl-CoA  (cytoplasm)
   Genes: LSA_RS06050
   MetaNetX MNXR53361

2. 2-methylbutanoyl-CoA[acyl-carrier-protein] transferase (2MBCOATA), EC 2.3.1.180
   2-methylbutanoyl-CoA(4-) + acyl carrier protein <=> 2-methylbutanoyl-ACP,2-methylbutyryl-ACP + CoA  (cytoplasm)
   Genes: LSA_RS06050
   MetaNetX MNXR53357

3. 12-methyl-tetra-decanoyl-ACP[acyl-carrier-protein] transferase (AIPDCOATA), EC 2.3.1.180
   12-methyl-tetra-decanoyl-ACP + CoA <=> acyl carrier protein + fa4coa,Anteiso-C15:0 CoA Anteisopentadecanoyl-CoA  (cytoplasm)
   Genes: LSA_RS06050
   MetaNetX MNXR53360

4. 2-methylpropionyl-CoA[acyl-carrier-protein] transferase (IBCOATA), EC 2.3.1.180
   acyl carrier protein + isobutyryl-CoA(4-) <=> 2-methylpropionyl-ACP,isobutyryl-ACP + CoA  (cytoplasm)
   Genes: LSA_RS06050
   MetaNetX MNXR53359

5. 14-methyl-pentadecanoyl-ACP[acyl-carrier-protein] transferase (IHDCOATA), EC 2.3.1.180
   14-methyl-pentadecanoyl-ACP + CoA <=> acyl carrier protein + fa6coa,Iso-C16:0 CoA Isohexadecanoyl-CoA  (cytoplasm)
   Genes: LSA_RS06050
   MetaNetX MNXR53365

6. 15-methyl-hexa-decanoyl-ACP[acyl-carrier-protein] transferase (IHPDCOATA), EC 2.3.1.180
   15-methyl-hexa-decanoyl-ACP + CoA <=> acyl carrier protein + fa11coa, Iso-C17:0 CoA Isoheptadecanoyl-CoA  (cytoplasm)
   Genes: LSA_RS06050
   MetaNetX MNXR53363

7. 13-methyl-tetra-decanoyl-ACP[acyl-carrier-protein] transferase (IPDCOATA), EC 2.3.1.180
   13-methyl-tetra-decanoyl-ACP + CoA <=> acyl carrier protein + fa3coa,Iso-C15:0 CoA Isopentadecanoyl-CoA  (cytoplasm)
   Genes: LSA_RS06050
   MetaNetX MNXR53362

8. 12-methyl-tridecanoyl-ACP[acyl-carrier-protein] transferase (ITDCOATA), EC 2.3.1.180
   12-methyl-tridecanoyl-ACP + CoA <=> acyl carrier protein + fa1coa,Iso-C14:0 CoA Isotetradecanoyl-CoA  (cytoplasm)
   Genes: LSA_RS06050
   MetaNetX MNXR53364

9. 3-methylbutanoyl-CoA[acyl-carrier-protein] transferase (IVCOATA), EC 2.3.1.180
   acyl carrier protein + Isovaleryl-CoA <=> 3-methylbutanoyl-ACP,isovaleryl-ACP + CoA  (cytoplasm)
   Genes: LSA_RS06050
   MetaNetX MNXR53358

10. hexadecanoyl-ACP[acyl-carrier-protein] transferase (PMTCOATA), EC 2.3.1.180
   CoA + Palmitoyl-ACP (n-C16:0ACP) <=> acyl carrier protein + Palmitoyl-CoA (n-C16:0CoA)  (cytoplasm)
   Genes: LSA_RS06050
   MetaNetX MNXR78083

11. stearyl-ACP[acyl-carrier-protein] transferase (STCOATA), EC 2.3.1.180
   CoA + Octadecanoyl-ACP (n-C18:0ACP) <=> acyl carrier protein + Stearoyl-CoA (n-C18:0CoA)  (cytoplasm)
   Genes: LSA_RS06050
   MetaNetX MNXR53368

12. tetradecanoyl-ACP[acyl-carrier-protein] transferase (TDCOATA), EC 2.3.1.180
   CoA + Myristoyl-ACP (n-C14:0ACP) <=> acyl carrier protein + Tetradecanoyl-CoA (n-C14:0CoA)  (cytoplasm)
   Genes: LSA_RS06050
   MetaNetX MNXR53366

13. myristoyl-1-acylglycerol-3-phosphate O-acyltransferase (ACOAAGPAT140), EC 2.3.1.51
   1-tetradecanoyl-sn-glycerol 3-phosphate + Tetradecanoyl-CoA (n-C14:0CoA) => CoA + 1,2-ditetradecanoyl-sn-glycerol 3-phosphate  (cytoplasm)
   Genes: LSA_RS04080
   MetaNetX MNXR94333

14. CDP-diacylglycerol synthetase (n-C14:0) (DASYN140), EC 2.7.7.41
   CTP + H+ + 1,2-ditetradecanoyl-sn-glycerol 3-phosphate => CDP-1,2-ditetradecanoylglycerol + Diphosphate  (cytoplasm)
   Genes: LSA_RS04035
   MetaNetX MNXR82152

15. Phosphatidylglycerol synthase (n-C14:0) (PGSA140), EC 2.7.8.5
   CDP-1,2-ditetradecanoylglycerol + Glycerol 3-phosphate => CMP + H+ + Phosphatidylglycerophosphate (ditetradecanoyl, n-C14:0)  (cytoplasm)
   Genes: LSA_RS04515
   MetaNetX MNXR69693

16. stearoyl-1-acylglycerol-3-phosphate O-acyltransferase (ACOAAGPAT180), EC 2.3.1.51
   1-octadecanoyl-sn-glycerol 3-phosphate + Stearoyl-CoA (n-C18:0CoA) => CoA + 1,2-dioctadecanoyl-sn-glycerol 3-phosphate  (cytoplasm)
   Genes: LSA_RS04080
   MetaNetX MNXR94334

17. CDP-diacylglycerol synthetase (n-C18:0) (DASYN180), EC 2.7.7.41
   CTP + H+ + 1,2-dioctadecanoyl-sn-glycerol 3-phosphate => CDP-1,2-dioctadecanoylglycerol + Diphosphate  (cytoplasm)
   Genes: LSA_RS04035
   MetaNetX MNXR82154

18. Phosphatidylglycerol synthase (n-C18:0) (PGSA180), EC 2.7.8.5
   CDP-1,2-dioctadecanoylglycerol + Glycerol 3-phosphate => CMP + H+ + Phosphatidylglycerophosphate (dioctadecanoyl, n-C18:0)  (cytoplasm)
   Genes: LSA_RS04515
   MetaNetX MNXR69698

19. phosphatidylglycerol phosphate phosphatase (n-C18:0) (PGPP180), EC 3.1.3.27
   H2O + Phosphatidylglycerophosphate (dioctadecanoyl, n-C18:0) => Phosphatidylglycerol (dioctadecanoyl, n-C18:0) + phosphate  (cytoplasm)
   MetaNetX MNXR69686

20. stearoyl-cardiolipin synthase (CLPNS180), EC 2.7.8.-
   2 Phosphatidylglycerol (dioctadecanoyl, n-C18:0) <=> cardiolipin (tetraoctadecanoyl, n-C18:0) + Glycerol  (cytoplasm)
   Genes: LSA_RS06735
   MetaNetX MNXR80555

21. myristoyl-cardiolipin synthase (CLPNS140), EC 2.7.8.-
   2 Phosphatidylglycerol (ditetradecanoyl, n-C14:0) <=> cardiolipin (tetratetradecanoyl, n-C14:0) + Glycerol  (cytoplasm)
   Genes: LSA_RS06735
   MetaNetX MNXR94338

22. palmitoyl-cardiolipin synthase (CLPNS160), EC 2.7.8.-
   2 Phosphatidylglycerol (dihexadecanoyl, n-C16:0) <=> cardiolipin (tetrahexadecanoyl, n-C16:0) + Glycerol  (cytoplasm)
   Genes: LSA_RS06735
   MetaNetX MNXR80553

23. anteisopentadecanoyl-cardiolipin synthase (CLPNSAI15), EC 2.7.8.-
   2 Phosphatidylglycerol (12-methyl-tetradecanoyl, anteiso-C15) <=> cardiolipin (12-methyl-tetradecanoyl, anteiso-C15) + Glycerol  (cytoplasm)
   Genes: LSA_RS06735
   MetaNetX MNXR80560

24. anteisoheptadecanoyl-cardiolipin synthase (CLPNSAI17), EC 2.7.8.-
   2 Phosphatidylglycerol (14-methyl-hexadecanoyl, anteiso-C17) <=> cardiolipin (14-methyl-hexadecanoyl, anteiso-C17) + Glycerol  (cytoplasm)
   Genes: LSA_RS06735
   MetaNetX MNXR80557

25. isotetradecanoyl-cardiolipin synthase (CLPNSI14), EC 2.7.8.-
   2 Phosphatidylglycerol (12-methyltridecanoyl, iso-C14) <=> cardiolipin (12-methyl-tridecanoyl, iso-C14) + Glycerol  (cytoplasm)
   Genes: LSA_RS06735
   MetaNetX MNXR80558

26. isopentadecanoyl-cardiolipin synthase (CLPNSI15), EC 2.7.8.-
   2 Phosphatidylglycerol (13-methyltetradecanoyl, iso-C15) <=> cardiolipin (13-methyl-tetradecanoyl, iso-C15) + Glycerol  (cytoplasm)
   Genes: LSA_RS06735
   MetaNetX MNXR80559

27. isohexadecanoyl-cardiolipin synthase (CLPNSI16), EC 2.7.8.-
   2 Phosphatidylglycerol (14-methylpentadecanoyl, iso-C16) <=> cardiolipin (14-methyl-pentadecanoyl, iso-C16) + Glycerol  (cytoplasm)
   Genes: LSA_RS06735
   MetaNetX MNXR80561

28. isoheptadecanoyl-cardiolipin synthase (CLPNSI17), EC 2.7.8.-
   2 Phosphatidylglycerol (15-methyl-hexadecanoyl, iso-C17) <=> cardiolipin (15-methyl-hexadecanoyl, iso-C17) + Glycerol  (cytoplasm)
   Genes: LSA_RS06735
   MetaNetX MNXR80556

29. Glycerol Kinase (GLYK), EC 2.7.1.30
   ATP + Glycerol => ADP + Glycerol 3-phosphate + H+  (cytoplasm)
   Genes: LSA_RS01310 or LSA_RS03400
   Rhea 21647; KEGG R00847; MetaNetX MNXR100348

30. glycerol-3-phosphate acyltransferase (C12:0) (G3PAT120), EC 2.3.1.15
   Dodecanoyl-ACP (n-C12:0ACP) + Glycerol 3-phosphate => 1-acyl-sn-glycerol 3-phosphate(2-) + acyl carrier protein  (cytoplasm)
   Genes: LSA_RS03330 and LSA_RS03620
   MetaNetX MNXR55513

31. 1-tetradecanoyl-sn-glycerol 3-phosphate O-acyltransferase (n-C12:0) (AGPAT120), EC 2.3.1.51
   1-acyl-sn-glycerol 3-phosphate(2-) + Dodecanoyl-ACP (n-C12:0ACP) => acyl carrier protein + 1,2-didodecanoyl-sn-glycerol 3-phosphate  (cytoplasm)
   Genes: LSA_RS04080
   MetaNetX MNXR68311

32. CDP-diacylglycerol synthetase (n-C12:0) (DASYN120), EC 2.7.7.41
   CTP + H+ + 1,2-didodecanoyl-sn-glycerol 3-phosphate => CDP-1,2-didodecanoylglycerol + Diphosphate  (cytoplasm)
   Genes: LSA_RS04035
   MetaNetX MNXR68647

33. Phosphatidylglycerol synthase (n-C12:0) (PGSA120), EC 2.7.8.5
   CDP-1,2-didodecanoylglycerol + Glycerol 3-phosphate => CMP + H+ + Phosphatidylglycerophosphate (didodecanoyl, n-C12:0)  (cytoplasm)
   Genes: LSA_RS04515
   MetaNetX MNXR69692

34. glycerol-3-phosphate acyltransferase (C14:0) (G3PAT140), EC 2.3.1.15
   Glycerol 3-phosphate + Myristoyl-ACP (n-C14:0ACP) => 1-tetradecanoyl-sn-glycerol 3-phosphate + acyl carrier protein  (cytoplasm)
   Genes: LSA_RS03330 and LSA_RS03620
   MetaNetX MNXR69065

35. 1-tetradecanoyl-sn-glycerol 3-phosphate O-acyltransferase (n-C14:0) (AGPAT140), EC 2.3.1.51
   1-tetradecanoyl-sn-glycerol 3-phosphate + Myristoyl-ACP (n-C14:0ACP) => acyl carrier protein + 1,2-ditetradecanoyl-sn-glycerol 3-phosphate  (cytoplasm)
   Genes: LSA_RS04080
   MetaNetX MNXR81582

36. glycerol-3-phosphate acyltransferase (C14:1) (G3PAT141), EC 2.3.1.15
   Glycerol 3-phosphate + cis-tetradec-7-enoyl-[acyl-carrier protein] (n-C14:1) => 1-tetradec-7-enoyl-sn-glycerol 3-phosphate + acyl carrier protein  (cytoplasm)
   Genes: LSA_RS03330 and LSA_RS03620
   MetaNetX MNXR69066

37. 1-tetradec-7-enoyl-sn-glycerol 3-phosphate O-acyltransferase (n-C14:1) (AGPAT141), EC 2.3.1.51
   1-tetradec-7-enoyl-sn-glycerol 3-phosphate + cis-tetradec-7-enoyl-[acyl-carrier protein] (n-C14:1) => acyl carrier protein + 1,2-ditetradec-7-enoyl-sn-glycerol 3-phosphate  (cytoplasm)
   Genes: LSA_RS04080
   MetaNetX MNXR68313

38. CDP-diacylglycerol synthetase (n-C14:1) (DASYN141), EC 2.7.7.41
   CTP + H+ + 1,2-ditetradec-7-enoyl-sn-glycerol 3-phosphate => CDP-1,2-ditetradec-7-enoylglycerol + Diphosphate  (cytoplasm)
   Genes: LSA_RS04035
   MetaNetX MNXR68649

39. Phosphatidylglycerol synthase (n-C14:1) (PGSA141), EC 2.7.8.5
   CDP-1,2-ditetradec-7-enoylglycerol + Glycerol 3-phosphate => CMP + H+ + Phosphatidylglycerophosphate (ditetradec-7-enoyl, n-C14:1)  (cytoplasm)
   Genes: LSA_RS04515
   MetaNetX MNXR69694

40. glycerol-3-phosphate acyltransferase (C16:0) (G3PAT160), EC 2.3.1.15
   Glycerol 3-phosphate + Palmitoyl-ACP (n-C16:0ACP) => 1-hexadecanoyl-sn-glycerol 3-phosphate + acyl carrier protein  (cytoplasm)
   Genes: LSA_RS03620 and LSA_RS03330
   MetaNetX MNXR69067

41. palmitoyl-1-acylglycerol-3-phosphate O-acyltransferase (ACOAAGPAT160), EC 2.3.1.51
   1-hexadecanoyl-sn-glycerol 3-phosphate + Palmitoyl-CoA (n-C16:0CoA) => CoA + 1,2-dihexadecanoyl-sn-glycerol 3-phosphate  (cytoplasm)
   Genes: LSA_RS04080
   MetaNetX MNXR94332

42. CDP-diacylglycerol synthetase (n-C16:0) (DASYN160), EC 2.7.7.41
   CTP + H+ + 1,2-dihexadecanoyl-sn-glycerol 3-phosphate => CDP-1,2-dihexadecanoylglycerol + Diphosphate  (cytoplasm)
   Genes: LSA_RS04035
   MetaNetX MNXR82153

43. Phosphatidylglycerol synthase (n-C16:0) (PGSA160), EC 2.7.8.5
   CDP-1,2-dihexadecanoylglycerol + Glycerol 3-phosphate => CMP + H+ + Phosphatidylglycerophosphate (dihexadecanoyl, n-C16:0)  (cytoplasm)
   Genes: LSA_RS04515
   MetaNetX MNXR69695

44. 1-hexadecanoyl-sn-glycerol 3-phosphate O-acyltransferase (n-C16:0) (AGPAT160), EC 2.3.1.51
   1-hexadecanoyl-sn-glycerol 3-phosphate + Palmitoyl-ACP (n-C16:0ACP) => acyl carrier protein + 1,2-dihexadecanoyl-sn-glycerol 3-phosphate  (cytoplasm)
   Genes: LSA_RS04080
   MetaNetX MNXR81583

45. glycerol-3-phosphate acyltransferase (C16:1) (G3PAT161), EC 2.3.1.15
   Glycerol 3-phosphate + cis-hexadec-9-enoyl-[acyl-carrier protein] (n-C16:1) => 1-hexadec-9-enoyl-sn-glycerol 3-phosphate + acyl carrier protein  (cytoplasm)
   Genes: LSA_RS03330 and LSA_RS03620
   MetaNetX MNXR82925

46. 1-hexadec-7-enoyl-sn-glycerol 3-phosphate O-acyltransferase (n-C16:1) (AGPAT161), EC 2.3.1.51
   1-hexadec-9-enoyl-sn-glycerol 3-phosphate + cis-hexadec-9-enoyl-[acyl-carrier protein] (n-C16:1) => acyl carrier protein + 1,2-dihexadec-9-enoyl-sn-glycerol 3-phosphate  (cytoplasm)
   Genes: LSA_RS04080
   MetaNetX MNXR81585

47. CDP-diacylglycerol synthetase (n-C16:1) (DASYN161), EC 2.7.7.41
   CTP + H+ + 1,2-dihexadec-9-enoyl-sn-glycerol 3-phosphate => CDP-1,2-dihexadec-9-enoylglycerol + Diphosphate  (cytoplasm)
   Genes: LSA_RS04035
   MetaNetX MNXR68652

48. Phosphatidylglycerol synthase (n-C16:1) (PGSA161), EC 2.7.8.5
   CDP-1,2-dihexadec-9-enoylglycerol + Glycerol 3-phosphate => CMP + H+ + Phosphatidylglycerophosphate (dihexadec-9-enoyl, n-C16:1)  (cytoplasm)
   Genes: LSA_RS04515
   MetaNetX MNXR69697

49. glycerol-3-phosphate acyltransferase (C18:0) (G3PAT180), EC 2.3.1.15
   Glycerol 3-phosphate + Octadecanoyl-ACP (n-C18:0ACP) => 1-octadecanoyl-sn-glycerol 3-phosphate + acyl carrier protein  (cytoplasm)
   Genes: LSA_RS03330 and LSA_RS03620
   MetaNetX MNXR82926

50. 1-octadecanoyl-sn-glycerol 3-phosphate O-acyltransferase (n-C18:0) (AGPAT180), EC 2.3.1.51
   1-octadecanoyl-sn-glycerol 3-phosphate + Octadecanoyl-ACP (n-C18:0ACP) => acyl carrier protein + 1,2-dioctadecanoyl-sn-glycerol 3-phosphate  (cytoplasm)
   Genes: LSA_RS04080
   MetaNetX MNXR81586

51. glycerol-3-phosphate acyltransferase (C18:1) (G3PAT181), EC 2.3.1.15
   Glycerol 3-phosphate + cis-octadec-11-enoyl-[acyl-carrier protein] (n-C18:1) => 1-octadec-11-enoyl-sn-glycerol 3-phosphate + acyl carrier protein  (cytoplasm)
   Genes: LSA_RS03330 and LSA_RS03620
   MetaNetX MNXR82928

52. 1-octadec-7-enoyl-sn-glycerol 3-phosphate O-acyltransferase (n-C18:1) (AGPAT181), EC 2.3.1.51
   1-octadec-11-enoyl-sn-glycerol 3-phosphate + cis-octadec-11-enoyl-[acyl-carrier protein] (n-C18:1) => acyl carrier protein + 1,2-dioctadec-11-enoyl-sn-glycerol 3-phosphate  (cytoplasm)
   Genes: LSA_RS04080
   MetaNetX MNXR81588

53. CDP-diacylglycerol synthetase (n-C18:1) (DASYN181), EC 2.7.7.41
   CTP + H+ + 1,2-dioctadec-11-enoyl-sn-glycerol 3-phosphate => CDP-1,2-dioctadec-11-enoylglycerol + Diphosphate  (cytoplasm)
   Genes: LSA_RS04035
   MetaNetX MNXR68654

54. Phosphatidylglycerol synthase (n-C18:1) (PGSA181), EC 2.7.8.5
   CDP-1,2-dioctadec-11-enoylglycerol + Glycerol 3-phosphate => CMP + H+ + Phosphatidylglycerophosphate (dioctadec-11-enoyl, n-C18:1)  (cytoplasm)
   Genes: LSA_RS04515
   MetaNetX MNXR69699

55. anteisopentadecanoyl-glycerol-3-phosphate O-acyltransferase (G3PATAI15), EC 2.3.1.15
   fa4coa,Anteiso-C15:0 CoA Anteisopentadecanoyl-CoA + Glycerol 3-phosphate + H+ => 1-anteisopentadecanoyl-sn-glycerol 3-phosphate (12-methyl-tetradecanoyl, anteiso-C15) + CoA  (cytoplasm)
   Genes: LSA_RS03330 and LSA_RS03620
   MetaNetX MNXR28666

56. anteisopentadecanoyl-1-acylglycerol-3-phosphate O-acyltransferase (ACOAAGPATAI15), EC 2.3.1.51
   1-anteisopentadecanoyl-sn-glycerol 3-phosphate (12-methyl-tetradecanoyl, anteiso-C15) + fa4coa,Anteiso-C15:0 CoA Anteisopentadecanoyl-CoA => CoA + H+ + 1,2-dianteisopentadecanoyl-sn-glycerol 3-phosphate (12-methyl-tetradecanoyl, anteiso-C15)  (cytoplasm)
   Genes: LSA_RS04080
   MetaNetX MNXR28675

57. anteisopentadecanoyl-phosphatidate cytidylyltransferase (DASYNAI15), EC 2.7.7.41
   CTP + H+ + 1,2-dianteisopentadecanoyl-sn-glycerol 3-phosphate (12-methyl-tetradecanoyl, anteiso-C15) => CDP-1,2-dianteisopentadecanoylglycerol (12-methyl-tetradecanoyl, anteiso-C15) + Diphosphate  (cytoplasm)
   Genes: LSA_RS04035
   MetaNetX MNXR80505

58. anteisopentadecanoyl-CDPdiacylglycerolsn-glycerol-3-phosphate 3-phosphatidyltransferase (PGSAAI15), EC 2.7.8.5
   CDP-1,2-dianteisopentadecanoylglycerol (12-methyl-tetradecanoyl, anteiso-C15) + Glycerol 3-phosphate => CMP + H+ + Phosphatidylglycerophosphate (12-methyl-tetradecanoyl, anteiso-C15)  (cytoplasm)
   Genes: LSA_RS04515
   MetaNetX MNXR28720

59. anteisoheptadecanoyl-glycerol-3-phosphate O-acyltransferase (G3PATAI17), EC 2.3.1.15
   fa12coa,Anteiso-C17:0 CoA Anteisoheptadecanoyl-CoA + Glycerol 3-phosphate => 1-anteisoheptadecanoyl-sn-glycerol 3-phosphate (14-methyl-hexadecanoyl, anteiso-C17) + CoA  (cytoplasm)
   Genes: LSA_RS03620 and LSA_RS03330
   MetaNetX MNXR28663

60. anteisoheptadecanoyl-1-acylglycerol-3-phosphate O-acyltransferase (ACOAAGPATAI17), EC 2.3.1.51
   1-anteisoheptadecanoyl-sn-glycerol 3-phosphate (14-methyl-hexadecanoyl, anteiso-C17) + fa12coa,Anteiso-C17:0 CoA Anteisoheptadecanoyl-CoA => CoA + 1,2-dianteisoheptadecanoyl-sn-glycerol 3-phosphate (14-methyl-hexadecanoyl, anteiso-C17)  (cytoplasm)
   Genes: LSA_RS04080
   MetaNetX MNXR28671

61. anteisoheptadecanoyl-phosphatidate cytidylyltransferase (DASYNAI17), EC 2.7.7.41
   CTP + H+ + 1,2-dianteisoheptadecanoyl-sn-glycerol 3-phosphate (14-methyl-hexadecanoyl, anteiso-C17) => CDP-1,2-dianteisoheptadecanoylglycerol (14-methyl-hexadecanoyl, anteiso-C17) + Diphosphate  (cytoplasm)
   Genes: LSA_RS04035
   MetaNetX MNXR80502

62. anteisoheptadecanoyl-CDPdiacylglycerolsn-glycerol-3-phosphate 3-phosphatidyltransferase (PGSAAI17), EC 2.7.8.5
   CDP-1,2-dianteisoheptadecanoylglycerol (14-methyl-hexadecanoyl, anteiso-C17) + Glycerol 3-phosphate => CMP + H+ + Phosphatidylglycerophosphate (14-methyl-hexadecanoyl, anteiso-C17)  (cytoplasm)
   Genes: LSA_RS04515
   MetaNetX MNXR28717

63. anteisoheptadecanoyl-Phosphatidylglycerophosphate phosphohydrolase (PGPPAI17), EC 3.1.3.27
   H2O + Phosphatidylglycerophosphate (14-methyl-hexadecanoyl, anteiso-C17) => Phosphatidylglycerol (14-methyl-hexadecanoyl, anteiso-C17) + phosphate  (cytoplasm)
   MetaNetX MNXR28723

64. anteisoheptadecanoyl-CDPdiacylglycerol-serine O-phosphatidyltransferase (PSSAAI17), EC 2.7.8.8
   CDP-1,2-dianteisoheptadecanoylglycerol (14-methyl-hexadecanoyl, anteiso-C17) + L-serine => CMP + H+ + Phosphatidylserine (14-methyl-hexadecanoyl, anteiso-C17)  (cytoplasm)
   MetaNetX MNXR28684

65. anteisoheptadecanoyl-phosphatidylserine decarboxylase (PSDAI17), EC 4.1.1.65
   H+ + Phosphatidylserine (14-methyl-hexadecanoyl, anteiso-C17) => CO2 + Phosphatidylethanolamine (14-methyl-hexadecanoyl, anteiso-C17)  (cytoplasm)
   MetaNetX MNXR28690

66. isotetradecanoyl-glycerol-3-phosphate O-acyltransferase (G3PATI14), EC 2.3.1.15
   Glycerol 3-phosphate + H+ + fa1coa,Iso-C14:0 CoA Isotetradecanoyl-CoA => 1-isotetradecanoyl-sn-glycerol 3-phosphate (12-methyl-tridecanoyl, iso-C14) + CoA  (cytoplasm)
   Genes: LSA_RS03330 and LSA_RS03620
   MetaNetX MNXR28664

67. isotetradecanoyl-1-acylglycerol-3-phosphate O-acyltransferase (ACOAAGPATI14), EC 2.3.1.51
   1-isotetradecanoyl-sn-glycerol 3-phosphate (12-methyl-tridecanoyl, iso-C14) + fa1coa,Iso-C14:0 CoA Isotetradecanoyl-CoA => CoA + H+ + 1,2-diisotetradecanoyl-sn-glycerol 3-phosphate (12-methyl-tridecanoyl, iso-C14)  (cytoplasm)
   Genes: LSA_RS04080
   MetaNetX MNXR28673

68. isotetradecanoyl-phosphatidate cytidylyltransferase (DASYNI14), EC 2.7.7.41
   CTP + H+ + 1,2-diisotetradecanoyl-sn-glycerol 3-phosphate (12-methyl-tridecanoyl, iso-C14) => CDP-1,2-diisotetradecanoylglycerol (12-methyl-tridecanoyl, iso-C14) + Diphosphate  (cytoplasm)
   Genes: LSA_RS04035
   MetaNetX MNXR80503

69. isotetradecanoyl-CDPdiacylglycerolsn-glycerol-3-phosphate 3-phosphatidyltransferase (PGSAI14), EC 2.7.8.5
   CDP-1,2-diisotetradecanoylglycerol (12-methyl-tridecanoyl, iso-C14) + Glycerol 3-phosphate => CMP + H+ + Phosphatidylglycerophosphate (12-methyltridecanoyl, iso-C14)  (cytoplasm)
   Genes: LSA_RS04515
   MetaNetX MNXR28718

70. isopentadecanoyl-glycerol-3-phosphate O-acyltransferase (G3PATI15), EC 2.3.1.15
   Glycerol 3-phosphate + H+ + fa3coa,Iso-C15:0 CoA Isopentadecanoyl-CoA => 1-isopentadecanoyl-sn-glycerol 3-phosphate (13-methyl-tetradecanoyl, iso-C15) + CoA  (cytoplasm)
   Genes: LSA_RS03330 and LSA_RS03620
   MetaNetX MNXR28665

71. isopentadecanoyl-1-acylglycerol-3-phosphate O-acyltransferase (ACOAAGPATI15), EC 2.3.1.51
   1-isopentadecanoyl-sn-glycerol 3-phosphate (13-methyl-tetradecanoyl, iso-C15) + fa3coa,Iso-C15:0 CoA Isopentadecanoyl-CoA => CoA + H+ + 1,2-diisopentadecanoyl-sn-glycerol 3-phosphate (13-methyl-tetradecanoyl, iso-C15)  (cytoplasm)
   Genes: LSA_RS04080
   MetaNetX MNXR28674

72. isopentadecanoyl-phosphatidate cytidylyltransferase (DASYNI15), EC 2.7.7.41
   CTP + H+ + 1,2-diisopentadecanoyl-sn-glycerol 3-phosphate (13-methyl-tetradecanoyl, iso-C15) => CDP-1,2-diisopentadecanoylglycerol (13-methyl-tetradecanoyl, iso-C15) + Diphosphate  (cytoplasm)
   Genes: LSA_RS04035
   MetaNetX MNXR80504

73. isopentadecanoyl-CDPdiacylglycerolsn-glycerol-3-phosphate 3-phosphatidyltransferase (PGSAI15), EC 2.7.8.5
   CDP-1,2-diisopentadecanoylglycerol (13-methyl-tetradecanoyl, iso-C15) + Glycerol 3-phosphate => CMP + H+ + Phosphatidylglycerophosphate (13-methyltetradecanoyl, iso-C15)  (cytoplasm)
   Genes: LSA_RS04515
   MetaNetX MNXR28719

74. isohexadecanoyl-glycerol-3-phosphate O-acyltransferase (G3PATI16), EC 2.3.1.15
   Glycerol 3-phosphate + H+ + fa6coa,Iso-C16:0 CoA Isohexadecanoyl-CoA => 1-isohexadecanoyl-sn-glycerol 3-phosphate (14-methyl-pentadecanoyl, iso-C16) + CoA  (cytoplasm)
   Genes: LSA_RS03620 and LSA_RS03330
   MetaNetX MNXR28667

75. isohexadecanoyl-1-acylglycerol-3-phosphate O-acyltransferase (ACOAAGPATI16), EC 2.3.1.51
   1-isohexadecanoyl-sn-glycerol 3-phosphate (14-methyl-pentadecanoyl, iso-C16) + fa6coa,Iso-C16:0 CoA Isohexadecanoyl-CoA => CoA + H+ + 1,2-diisohexadecanoyl-sn-glycerol 3-phosphate (14-methyl-pentadecanoyl, iso-C16)  (cytoplasm)
   Genes: LSA_RS04080
   MetaNetX MNXR28676

76. isohexadecanoyl-phosphatidate cytidylyltransferase (DASYNI16), EC 2.7.7.41
   CTP + H+ + 1,2-diisohexadecanoyl-sn-glycerol 3-phosphate (14-methyl-pentadecanoyl, iso-C16) => CDP-1,2-diisohexadecanoylglycerol (14-methyl-pentadecanoyl, iso-C16) + Diphosphate  (cytoplasm)
   Genes: LSA_RS04035
   MetaNetX MNXR80506

77. isohexadecanoyl-CDPdiacylglycerolsn-glycerol-3-phosphate 3-phosphatidyltransferase (PGSAI16), EC 2.7.8.5
   CDP-1,2-diisohexadecanoylglycerol (14-methyl-pentadecanoyl, iso-C16) + Glycerol 3-phosphate => CMP + H+ + Phosphatidylglycerophosphate (14-methylpentadecanoyl, iso-C16)  (cytoplasm)
   Genes: LSA_RS04515
   MetaNetX MNXR28721

78. isoheptadecanoyl-glycerol-3-phosphate O-acyltransferase (G3PATI17), EC 2.3.1.15
   Glycerol 3-phosphate + fa11coa, Iso-C17:0 CoA Isoheptadecanoyl-CoA => 1-isoheptadecanoyl-sn-glycerol 3-phosphate (15-methyl-hexadecanoyl, iso-C17) + CoA  (cytoplasm)
   Genes: LSA_RS03620 and LSA_RS03330
   MetaNetX MNXR28662

79. isoheptadecanoyl-1-acylglycerol-3-phosphate O-acyltransferase (ACOAAGPATI17), EC 2.3.1.51
   1-isoheptadecanoyl-sn-glycerol 3-phosphate (15-methyl-hexadecanoyl, iso-C17) + fa11coa, Iso-C17:0 CoA Isoheptadecanoyl-CoA => CoA + 1,2-diisoheptadecanoyl-sn-glycerol 3-phosphate (15-methyl-hexadecanoyl, iso-C17)  (cytoplasm)
   Genes: LSA_RS04080
   MetaNetX MNXR28672

80. isoheptadecanoyl-phosphatidate cytidylyltransferase (DASYNI17), EC 2.7.7.41
   CTP + H+ + 1,2-diisoheptadecanoyl-sn-glycerol 3-phosphate (15-methyl-hexadecanoyl, iso-C17) => CDP-1,2-diisoheptadecanoylglycerol (15-methyl-hexadecanoyl, iso-C17) + Diphosphate  (cytoplasm)
   Genes: LSA_RS04035
   MetaNetX MNXR80501

81. isoheptadecanoyl-CDPdiacylglycerolsn-glycerol-3-phosphate 3-phosphatidyltransferase (PGSAI17), EC 2.7.8.5
   CDP-1,2-diisoheptadecanoylglycerol (15-methyl-hexadecanoyl, iso-C17) + Glycerol 3-phosphate => CMP + H+ + Phosphatidylglycerophosphate (15-methyl-hexadecanoyl, iso-C17)  (cytoplasm)
   Genes: LSA_RS04515
   MetaNetX MNXR28716

82. isoheptadecanoyl-Phosphatidylglycerophosphate phosphohydrolase (PGPPI17), EC 3.1.3.27
   H2O + Phosphatidylglycerophosphate (15-methyl-hexadecanoyl, iso-C17) => Phosphatidylglycerol (15-methyl-hexadecanoyl, iso-C17) + phosphate  (cytoplasm)
   MetaNetX MNXR28722

83. isoheptadecanoyl-CDPdiacylglycerol-serine O-phosphatidyltransferase (PSSAI17), EC 2.7.8.8
   CDP-1,2-diisoheptadecanoylglycerol (15-methyl-hexadecanoyl, iso-C17) + L-serine => CMP + H+ + Phosphatidylserine (15-methyl-hexadecanoyl, iso-C17)  (cytoplasm)
   MetaNetX MNXR28683

84. isoheptadecanoyl-phosphatidylserine decarboxylase (PSDI17), EC 4.1.1.65
   H+ + Phosphatidylserine (15-methyl-hexadecanoyl, iso-C17) => CO2 + Phosphatidylethanolamine (15-methyl-hexadecanoyl, iso-C17)  (cytoplasm)
   MetaNetX MNXR28689

85. glycerol-3-phosphate cytidylyltransferase (G3PCT), EC 2.7.7.39
   CTP + Glycerol 3-phosphate + H+ => CDPglycerol + Diphosphate  (cytoplasm)
   MetaNetX MNXR99874

86. Glycerol-3-Phosphate Dehydrogenase (NAD) (G3PD1), EC 1.1.1.94
   Glycerol 3-phosphate + NAD+ <=> Dihydroxyacetone phosphate + H+ + NADH  (cytoplasm)
   Genes: LSA_RS02545
   MetaNetX MNXR2438

87. glycerol-3-phosphate dehydrogenase (NADP) (G3PD2), EC 1.1.1.94
   Glycerol 3-phosphate + NADP+ => Dihydroxyacetone phosphate + H+ + NADPH  (cytoplasm)
   Genes: LSA_RS02545
   Rhea 11099; KEGG R00844; MetaNetX MNXR99877

88. Phosphatidylserine syntase (n-C18:0) (PSSA180), EC 2.7.8.8
   CDP-1,2-dioctadecanoylglycerol + L-serine => CMP + H+ + phosphatidylserine (dioctadecanoyl, n-C18:0)  (cytoplasm)
   MetaNetX MNXR69817

89. Phosphatidylserine decarboxylase (n-C18:0) (PSD180), EC 4.1.1.65
   H+ + phosphatidylserine (dioctadecanoyl, n-C18:0) => CO2 + phosphatidylethanolamine (dioctadecanoyl, n-C18:0)  (cytoplasm)
   MetaNetX MNXR69806

90. apolipoprotein N acyl transferase (APAT), EC 2.3.1.-
   Acetyl-CoA + H2O + 2,3,4,5-Tetrahydrodipicolinate <=> N Acetyl L 2 amino 6 oxopimelate + CoA  (cytoplasm)
   Genes: LSA_RS00240
   MetaNetX MNXR7835

Genes: LSA_RS06050, LSA_RS04080, LSA_RS00240, LSA_RS06735, LSA_RS04035, LSA_RS03330, LSA_RS03620, LSA_RS02545, LSA_RS01310, LSA_RS03400, LSA_RS04515